A KEGG organism pathway
Organism: Capra hircus (goat) (Eukaryotes > Animals > Mammals > Artiodactyla)
Genes are placed on KEGG's reference pathway by orthology. The organism may not use every step.

Interactions and regulation (reference wiring, genes placed by orthology)
* AGT activates AGTR1.
* AGTR1 indirectly activates TGFB2/TGFB3 and TGFB1.
* TGFB1 activates TGFBR2.
* TGFB2/TGFB3 activates TGFBR2.
* TGFBR1 phosphorylates SMAD2/SMAD3.
* SMAD2/SMAD3 activates SMAD4.
* Calcium cation activates PRKCA group (PRKCA, PRKCB, PRKCD, PRKCE, PRKCZ).
* PRKCA group indirectly activates MAPK1/MAPK3, MAPK13 group (MAPK13, MAPK12, MAPK11, MAPK14) and MAPK8/MAPK9/MAPK10 by phosphorylation.
* PRKCA group indirectly activates NOX1/CYBB/NOX4.
* MAPK13 group indirectly activates JUN and RELA/NFKB1.
* MAPK13 group indirectly activates SMAD2/SMAD3 by phosphorylation.
* JUN induces expression of TGFB1, AGER, VEGFA group (VEGFA, VEGFB, VEGFD, VEGFC), 102175889 [CCL2], SERPINE1, SELE, 102174895 [VCAM1]/102175177 [VCAM1], ICAM1, MMP2, IL1A/IL1B, IL6, CXCL8, TNF, F3, EDN1 and THBD.
* RELA/NFKB1 induces expression of AGER, VEGFA group, 102175889 [CCL2], SERPINE1, SELE, 102174895 [VCAM1]/102175177 [VCAM1], ICAM1, MMP2, IL1A/IL1B, IL6, CXCL8, TNF, F3, EDN1 and THBD.
* MAPK1/MAPK3 indirectly activates JUN and RELA/NFKB1.
* MAPK1/MAPK3 indirectly activates SMAD2/SMAD3 by phosphorylation.
* MAPK8/MAPK9/MAPK10 indirectly activates JUN and RELA/NFKB1.
* [Protein]-N(epsilon)-(carboxymethyl)lysine/[Protein]-N(epsilon)-(carboxyethyl)lysine/[Protein]-pyrraline activates AGER.
* AGER activates NOX1/CYBB/NOX4 and DIAPH1.
* AGER indirectly activates PLCD4 group (PLCD4, PLCD1, PLCD3, PLCB2, PLCB4, PLCB1, PLCB3, PLCG1, PLCG2, PLCE1) and PIK3CA group (PIK3CA, PIK3CD, PIK3CB, PIK3R2, PIK3R3, PIK3R1).
* AGER activates JAK2 by phosphorylation.
* PLCD4 group activates Diacylglycerol and D-myo-Inositol 1,4,5-trisphosphate.
* Diacylglycerol activates PRKCA group.
* DIAPH1 indirectly activates RAC1/CDC42.
* RAC1/CDC42 indirectly activates MAPK8/MAPK9/MAPK10 and MAPK13 group.
* PIK3CA group indirectly activates AKT1/AKT3/AKT2 and CASP3.
* AKT1/AKT3/AKT2 indirectly activates RELA/NFKB1.
* JAK2 activates STAT3, STAT1/STAT3 and STAT5B/102185866 [STAT5A] by phosphorylation.
* STAT3 induces expression of PIM1 and NFATC1.
* PIM1 indirectly activates NFATC1.
* STAT5B/102185866 [STAT5A] induces expression of CCND1.
* STAT1/STAT3 induces expression of COL1A1/COL1A2/108634775 [COL1A].
* HRAS/KRAS/NRAS indirectly activates MAPK1/MAPK3 and MAPK13 group.
* N-Acylsphingosine indirectly activates MAPK8/MAPK9/MAPK10 and MAPK13 group.
* MAPK13 group indirectly activates FOXO1 and BAX.
* MAPK13 group indirectly inhibits BCL2.
* BAX indirectly activates CASP3.
* BCL2 indirectly activates CASP3.
* MAPK8/MAPK9/MAPK10 indirectly activates FOXO1 and BAX.
* MAPK8/MAPK9/MAPK10 indirectly inhibits BCL2.
* NOS3 indirectly activates MAPK13 group and MAPK8/MAPK9/MAPK10.
* AGER indirectly activates PRKCB.
* PRKCB indirectly activates MAPK8/MAPK9/MAPK10.
* MAPK8/MAPK9/MAPK10 indirectly activates EGR1.

Genes
* PIK3CA (102168391): phosphatidylinositol 4,5-bisphosphate 3-kinase catalytic subunit alpha isoform [K00922; EC 2.7.1.153]
* PIK3CD (102177551): phosphatidylinositol 4,5-bisphosphate 3-kinase catalytic subunit delta isoform isoform X1 [K00922; EC 2.7.1.153]
* PIK3CB (102185042): phosphatidylinositol 4,5-bisphosphate 3-kinase catalytic subunit beta isoform [K00922; EC 2.7.1.153]
* PLCG1 (102181878): 1-phosphatidylinositol 4,5-bisphosphate phosphodiesterase gamma-1 isoform X1 [K01116; EC 3.1.4.11]
* MMP2 (102184364): 72 kDa type IV collagenase [K01398; EC 3.4.24.24]
* CDK4 (102171306): cyclin-dependent kinase 4 [K02089; EC 2.7.11.22]
* BAX (100846984): apoptosis regulator BAX isoform X3 [K02159]
* BCL2 (100861254): apoptosis regulator Bcl-2 [K02161]
* CASP3 (102177031): caspase-3 [K02187; EC 3.4.22.56]
* NFKB1 (102175660): nuclear factor NF-kappa-B p105 subunit isoform X1 [K02580]
* PIK3R2 (102170135): phosphatidylinositol 3-kinase regulatory subunit beta isoform X1 [K02649]
* PIK3R3 (102179343): phosphatidylinositol 3-kinase regulatory subunit gamma [K02649]
* PIK3R1 (102188710): phosphatidylinositol 3-kinase regulatory subunit alpha isoform X1 [K02649]
* PRKCA (102180890): protein kinase C alpha type [K02677; EC 2.7.11.13]
* HRAS (102186668): GTPase HRas isoform X1 [K02833]
* TNF (100861232): tumor necrosis factor [K03156]
* F3 (102178131): coagulation factor III (tissue factor) [K03901]
* THBD (102182609): thrombomodulin [K03907]
* SERPINE1 (102169375): plasminogen activator inhibitor 1 [K03982]
* AGTR1 (102174163): type-1 angiotensin II receptor [K04166]
* MAPK1 (102186040): mitogen-activated protein kinase 1 [K04371; EC 2.7.11.24]
* MAPK3 (102188824): mitogen-activated protein kinase 3 [K04371; EC 2.7.11.24]
* IL1A (100861289): LOW QUALITY PROTEIN: interleukin-1 alpha [K04383]
* TGFBR2 (100861300): LOW QUALITY PROTEIN: TGF-beta receptor type-2 [K04388; EC 2.7.11.30]
* RAC1 (102173438): ras-related C3 botulinum toxin substrate 1 isoform X1 [K04392]
* CDC42 (102188638): cell division control protein 42 homolog isoform X1 [K04393]
* MAPK8 (100861087): mitogen-activated protein kinase 8 isoform X1 [K04440; EC 2.7.11.24]
* MAPK9 (102170408): mitogen-activated protein kinase 9 isoform X1 [K04440; EC 2.7.11.24]
* MAPK10 (102182774): mitogen-activated protein kinase 10 isoform X1 [K04440; EC 2.7.11.24]
* MAPK13 (100860996): mitogen-activated protein kinase 13 [K04441; EC 2.7.11.24]
* MAPK12 (102180926): mitogen-activated protein kinase 12 isoform X1 [K04441; EC 2.7.11.24]
* MAPK11 (102184510): mitogen-activated protein kinase 11 isoform X1 [K04441; EC 2.7.11.24]
* MAPK14 (102189174): mitogen-activated protein kinase 14 isoform X1 [K04441; EC 2.7.11.24]
* NFATC1 (102188180): nuclear factor of activated T-cells, cytoplasmic 1 isoform X1 [K04446]
* JAK2 (102180670): tyrosine-protein kinase JAK2 [K04447; EC 2.7.10.2]
* JUN (102185423): transcription factor AP-1 [K04448]
* AKT1 (100860904): RAC-alpha serine/threonine-protein kinase [K04456; EC 2.7.11.1]
* AKT3 (102174051): RAC-gamma serine/threonine-protein kinase isoform X1 [K04456; EC 2.7.11.1]
* AKT2 (102187521): RAC-beta serine/threonine-protein kinase [K04456; EC 2.7.11.1]
* SMAD2 (102188455): mothers against decapentaplegic homolog 2 isoform X1 [K04500]
* SMAD4 (100861019): mothers against decapentaplegic homolog 4 isoform X1 [K04501]
* CCND1 (102169650): G1/S-specific cyclin-D1 [K04503]
* IL1B (100860816): interleukin-1 beta [K04519]
* TGFBR1 (102187767): TGF-beta receptor type-1 isoform X1 [K04674; EC 2.7.11.30]
* STAT3 (102186154): signal transducer and activator of transcription 3 [K04692]
* PIM1 (102191659): serine/threonine-protein kinase pim-1 [K04702; EC 2.7.11.1]
* RELA (102174096): transcription factor p65 [K04735]
* IL6 (100860785): interleukin-6 precursor [K05405]
* VEGFA (100860957): vascular endothelial growth factor A isoform 1 precursor [K05448]
* VEGFD (102185645): vascular endothelial growth factor D [K05449]
* VEGFC (102189826): vascular endothelial growth factor C [K05449]
* FN1 (102182645): fibronectin isoform X1 [K05717]
* DIAPH1 (102183869): protein diaphanous homolog 1 isoform X1 [K05740]
* PLCD4 (102169343): 1-phosphatidylinositol 4,5-bisphosphate phosphodiesterase delta-4 [K05857; EC 3.1.4.11]
* PLCD1 (102184479): 1-phosphatidylinositol 4,5-bisphosphate phosphodiesterase delta-1 isoform X1 [K05857; EC 3.1.4.11]
* PLCD3 (102190639): 1-phosphatidylinositol 4,5-bisphosphate phosphodiesterase delta-3 isoform X1 [K05857; EC 3.1.4.11]
* PLCB2 (102169966): 1-phosphatidylinositol 4,5-bisphosphate phosphodiesterase beta-2 isoform X1 [K05858; EC 3.1.4.11]
* PLCB4 (102180505): 1-phosphatidylinositol 4,5-bisphosphate phosphodiesterase beta-4 isoform X1 [K05858; EC 3.1.4.11]
* PLCB1 (102188148): 1-phosphatidylinositol 4,5-bisphosphate phosphodiesterase beta-1 isoform X1 [K05858; EC 3.1.4.11]
* PLCB3 (102189653): 1-phosphatidylinositol 4,5-bisphosphate phosphodiesterase beta-3 [K05858; EC 3.1.4.11]
* PLCG2 (102180337): 1-phosphatidylinositol 4,5-bisphosphate phosphodiesterase gamma-2 [K05859; EC 3.1.4.11]
* PLCE1 (102178972): 1-phosphatidylinositol 4,5-bisphosphate phosphodiesterase epsilon-1 isoform X1 [K05860; EC 3.1.4.11]
* PRKCD (102171471): protein kinase C delta type isoform X1 [K06068; EC 2.7.11.13]
* COL1A1 (100860828): collagen alpha-1(I) chain isoform X1 [K06236]
* COL1A2 (100860940): collagen alpha-2(I) chain [K06236]
* 108634775: collagen type I alpha [K06236]
* COL4A1 (102171079): LOW QUALITY PROTEIN: collagen alpha-1(IV) chain [K06237]
* COL4A2 (102171347): collagen alpha-2(IV) chain [K06237]
* COL4A6 (102176677): collagen alpha-6(IV) chain [K06237]
* COL4A5 (102176947): collagen alpha-5(IV) chain isoform X2 [K06237]
* COL4A4 (102190083): collagen alpha-4(IV) chain [K06237]
* COL4A3 (102190364): collagen alpha-3(IV) chain [K06237]
* 108633195: collagen type IV alpha [K06237]
* ICAM1 (102181113): intercellular adhesion molecule 1 [K06490]
* SELE (102170997): E-selectin [K06494]
* 102174895: vascular cell adhesion protein 1 isoform X1 [K06527]
* 102175177: vascular cell adhesion protein 1 isoform X1 [K06527]
* CDKN1B (102175277): cyclin-dependent kinase inhibitor 1B [K06624]
* FOXO1 (102184915): forkhead box protein O1 [K07201]
* KRAS (102172519): GTPase KRas isoform X1 [K07827]
* NRAS (102187180): GTPase NRas [K07828]
* NOX1 (102178048): NADPH oxidase 1 [K08008]
* EGR1 (102188309): early growth response protein 1 [K09203]
* AGT (102187651): angiotensinogen [K09821]
* CXCL8 (102178438): interleukin-8 [K10030]
* STAT1 (102189170): signal transducer and activator of transcription 1-alpha/beta [K11220]
* 102185866: signal transducer and activator of transcription 5A [K11223]
* STAT5B (102176415): signal transducer and activator of transcription 5B isoform X1 [K11224]
* NOS3 (102185338): nitric oxide synthase, endothelial [K13242; EC 1.14.13.39]
* TGFB1 (102191364): transforming growth factor beta-1 proprotein precursor [K13375]
* TGFB2 (100861228): transforming growth factor beta-2 isoform X1 [K13376]
* TGFB3 (102189962): transforming growth factor beta-3 [K13377]
* 102175889: C-C motif chemokine 2 [K14624]
* EDN1 (102175912): endothelin-1 isoform X1 [K16366]
* VEGFB (102189099): vascular endothelial growth factor B isoform X1 [K16858]
* PRKCE (102169016): protein kinase C epsilon type isoform X1 [K18050; EC 2.7.11.13]
* PRKCZ (102186420): protein kinase C zeta type isoform X1 [K18952; EC 2.7.11.13]
* PRKCB (102172114): protein kinase C beta type isoform X2 [K19662; EC 2.7.11.13]
* COL3A1 (100860938): collagen alpha-1(III) chain [K19720]
* AGER (102168873): advanced glycosylation end product-specific receptor isoform X2 [K19722]
* CYBB (102175938): cytochrome b-245 heavy chain [K21421; EC 1.-.-.-]
* NOX4 (102181655): NADPH oxidase 4 isoform X1 [K21423; EC 1.6.3.-]
* SMAD3 (102169293): mothers against decapentaplegic homolog 3 isoform X1 [K23605]

The pathway described above: AGE-RAGE signaling pathway in diabetic complications - Capra hircus (goat)
KEGG pathway chx04933
Class: Human Diseases > Endocrine and metabolic disease

Advanced glycation end products (AGEs) are a complex group of compounds produced through the non-enzymatic glycation and oxidation of proteins, lipids and nucleic acids, primarily due to aging and under certain pathologic condition such as huperglycemia. Some of the best chemically characterized AGEs include N-epsilon-carboxy-methyl-lysine (CML), N-epsilon-carboxy-ethyl-lysine (CEL), and Imidazolone. The major receptor for AGEs, known as receptor for advanced glycation end products (RAGE or AGER), belongs to the immunoglobulin superfamily and has been described as a pattern recognition receptor. AGE/RAGE signaling elicits activation of multiple intracellular signal pathways involving NADPH oxidase, protein kinase C, and MAPKs, then resulting in NF-kappaB activity. NF-kappa B promotes the expression of pro-inflammatory cytokines such as IL-1, IL-6 and TNF-alpha and a variety of atherosclerosis-related genes, including VCAM-1, tissue factor, VEGF, and RAGE. In addition, JAK-STAT-mediated and PI3K-Akt-dependent pathways are induced via RAGE, which in turn participate in cell proliferation and apoptosis respectively. Hypoxia-mediated induction of Egr-1 was also shown to require the AGE-RAGE interaction. The results of these signal transductions have been reported to be the possible mechanism that initates diabetic complications.
